# insr
Organism: Xenopus tropicalis

Ligands in cell-cell communication lists:
ahsg: listed by ConnectomeDB2025; inferred from the human pair; PMID 7906861
igf2: listed by ConnectomeDB2025; inferred from the human pair; PMID 9281335
ins: listed by ConnectomeDB2025; inferred from the human pair; PMID 2550426